Organism: Hungatella hathewayi DSM 13479, genome GCF_025149285.1 (Clostridia); 4 of 7 orthologous groups of one pathway present.

- NrdD, Anaerobic ribonucleoside-triphosphate reductase (COG1328; EC 1.1.98.6): NQ487_RS09725 (WP_259953283.1, 688 aa), NQ487_RS13030 (WP_022031412.1, 709 aa), NQ487_RS20740 (WP_006777146.1, 787 aa), NQ487_RS25560 (WP_118077357.1, 843 aa)
  a ribonucleoside 5'-triphosphate + formate + H(+) = a 2'-deoxyribonucleoside 5'-triphosphate + CO2 + H2O
- Dcd, dCTP deaminase (COG0717; EC 3.5.4.13): NQ487_RS13050 (WP_006776977.1, 172 aa)
  dCTP + H2O + H(+) = dUTP + NH4(+)
- Dut, dUTP pyrophosphatase (dUTPase) (COG0756; EC 3.6.1.23): NQ487_RS20755 (WP_118077630.1, 145 aa)
  dUTP + H2O = dUMP + diphosphate + H(+)
- ThyA, Thymidylate synthase (COG0207; EC 2.1.1.45): NQ487_RS08760 (WP_006776459.1, 276 aa)
  dUMP + (6R)-5,10-methylene-5,6,7,8-tetrahydrofolate = 7,8-dihydrofolate + dTMP
Not found in this genome: Dut2 (COG4508), ThyX (COG1351), Tmk (COG0125)

Pathway or system: Thymidylate biosynthesis.
